Organism: Kordiimonas lacus. Proteins placed by automatic annotation (unreviewed entries).

Sub-pathway: (R)-lactate from methylglyoxal
Step 2 of 2: hydroxyacylglutathione hydrolase (EC 3.1.2.6). Genes: gloB (SAMN04488071_1448, A0A1G6Y3F4)
  an S-(2-hydroxyacyl)glutathione + H2O = a 2-hydroxy carboxylate + glutathione + H(+) [RHEA:21864]

Pathway: methylglyoxal degradation (secondary metabolite metabolism) in Kordiimonas lacus.
